# Sctr
Organism: Rattus norvegicus (translated from human by orthology)
Evidence: text mining, prediction, high-throughput screens or automatic expansion of pathway diagrams; not curated as such by hand
Identifier: A0A8I5YBX3

Text-mined or predicted regulation:
- Transcription factors without a cited paper, each regulates transcription of Sctr: A0A8I5ZMQ8, A6IHU9, A6KC47, Egr1, Esr1, Fos, Foxa1, Gata2, Hnf4a, Mitf, Prdm14, Tfap2c [PAZAR, DoRothEA confidence D]; Meis1 [ReMap, DoRothEA confidence D]